Pathway: Glycolysis / Gluconeogenesis - Actinospongiicola halichondriae
KEGG pathway ahai00010
Organism: Actinospongiicola halichondriae (Prokaryotes > Bacteria > Actinomycetota > Actinospongiicola)
Genes are placed on KEGG's reference pathway by orthology. The organism may not use every step.
Only part of this genome's gene assignments is listed here.
Class: Metabolism > Carbohydrate metabolism

Gluconeogenesis, oxaloacetate => fructose-6P (module M00003, complete in this genome)
1. Oxaloacetate => Phosphoenolpyruvate. GTP + Oxaloacetate <=> GDP + Phosphoenolpyruvate + CO2 (R00431, EC 4.1.1.32). Catalysed by phosphoenolpyruvate carboxykinase (GTP): AB8619_05235. Alternatively: ITP + Oxaloacetate <=> IDP + Phosphoenolpyruvate + CO2 (R00726, EC 4.1.1.32). Catalysed by phosphoenolpyruvate carboxykinase (GTP): AB8619_05235.
2. Phosphoenolpyruvate <=> 2-Phospho-D-glycerate. 2-Phospho-D-glycerate <=> Phosphoenolpyruvate + H2O (R00658, EC 4.2.1.11). Catalysed by enolase 1/2/3: eno (AB8619_13550).
3. 2-Phospho-D-glycerate <=> 3-Phospho-D-glycerate. Reaction R01518.
4. 3-Phospho-D-glycerate <=> 3-Phospho-D-glyceroyl phosphate. ATP + 3-Phospho-D-glycerate <=> ADP + 3-Phospho-D-glyceroyl phosphate (R01512, EC 2.7.2.3). Catalysed by phosphoglycerate kinase: AB8619_07200.
5. 3-Phospho-D-glyceroyl phosphate <=> D-Glyceraldehyde 3-phosphate. D-Glyceraldehyde 3-phosphate + Orthophosphate + NAD+ <=> 3-Phospho-D-glyceroyl phosphate + NADH + H+ (R01061, EC 1.2.1.12). Catalysed by glyceraldehyde 3-phosphate dehydrogenase (phosphorylating): gap (AB8619_07195).
6. D-Glyceraldehyde 3-phosphate <=> Glycerone phosphate (R01015, EC 5.3.1.1). Catalysed by triosephosphate isomerase (TIM): tpiA (AB8619_07205).
7. Glycerone phosphate + D-Glyceraldehyde 3-phosphate <=> D-Fructose 1,6-bisphosphate. D-Fructose 1,6-bisphosphate <=> Glycerone phosphate + D-Glyceraldehyde 3-phosphate (R01068, EC 4.1.2.13). Catalysed by fructose-bisphosphate aldolase, class I: AB8619_09045.
8. D-Fructose 1,6-bisphosphate => D-Fructose 6-phosphate. D-Fructose 1,6-bisphosphate + H2O <=> D-Fructose 6-phosphate + Orthophosphate (R00762, EC 3.1.3.11). Catalysed by fructose-1,6-bisphosphatase II: glpX (AB8619_13755).

Glycolysis (Embden-Meyerhof pathway), glucose => pyruvate (module M00001, complete in this genome)
1. alpha-D-Glucose => alpha-D-Glucose 6-phosphate. ATP + alpha-D-Glucose <=> ADP + alpha-D-Glucose 6-phosphate (R01786, EC 2.7.1.2). Catalysed by glucokinase: AB8619_06295.
2. alpha-D-Glucose 6-phosphate <=> D-Fructose 6-phosphate (R13199, EC 5.3.1.9). Catalysed by glucose-6-phosphate isomerase: pgi (AB8619_05945).
3. D-Fructose 6-phosphate => D-Fructose 1,6-bisphosphate. Reaction R00756 or R05805.
4. D-Fructose 1,6-bisphosphate <=> Glycerone phosphate + D-Glyceraldehyde 3-phosphate. Reaction R01068 (AB8619_09045), as in step 7 of module M00003.
5. Glycerone phosphate <=> D-Glyceraldehyde 3-phosphate. Reaction R01015 (tpiA), as in step 6 of module M00003.
6. D-Glyceraldehyde 3-phosphate <=> 3-Phospho-D-glyceroyl phosphate. Reaction R01061 (gap), as in step 5 of module M00003.
7. 3-Phospho-D-glyceroyl phosphate <=> 3-Phospho-D-glycerate. Reaction R01512 (AB8619_07200), as in step 4 of module M00003.
8. 3-Phospho-D-glycerate <=> 2-Phospho-D-glycerate. Reaction R01518.
9. 2-Phospho-D-glycerate <=> Phosphoenolpyruvate. Reaction R00658 (eno), as in step 2 of module M00003.
10. Phosphoenolpyruvate => Pyruvate. ATP + Pyruvate <=> ADP + Phosphoenolpyruvate (R00200, EC 2.7.1.40). Catalysed by pyruvate kinase: pyk (AB8619_08045).

Further reactions
* Enzyme N6-(dihydrolipoyl)lysine <=> Enzyme N6-(lipoyl)lysine. Enzyme N6-(dihydrolipoyl)lysine + NAD+ <=> Enzyme N6-(lipoyl)lysine + NADH + H+ (R07618, EC 1.8.1.4). Catalysed by dihydrolipoyl dehydrogenase: lpdA (AB8619_12900).
* beta-D-Glucose => beta-D-Glucose 6-phosphate. ATP + beta-D-Glucose <=> ADP + beta-D-Glucose 6-phosphate (R01600, EC 2.7.1.2). Catalysed by glucokinase: AB8619_06295.
* alpha-D-Glucose 6-phosphate <=> beta-D-Glucose 6-phosphate (R02739, EC 5.3.1.9). Catalysed by glucose-6-phosphate isomerase: pgi.
* alpha-D-Glucose 6-phosphate <=> beta-D-Fructose 6-phosphate (R02740, EC 5.3.1.9). Catalysed by glucose-6-phosphate isomerase: pgi.
* Acetate => Acetyl-CoA. ATP + Acetate + CoA <=> AMP + Diphosphate + Acetyl-CoA (R00235, EC 6.2.1.1). Catalysed by acetyl-CoA synthetase: acs (AB8619_16335).
* Acetaldehyde <=> Acetate. Acetaldehyde + NAD+ + H2O <=> Acetate + NADH + H+ (R00710, EC 1.2.1.3). Catalysed by aldehyde dehydrogenase (NAD+): AB8619_01885.
* Ethanol <=> Acetaldehyde. Ethanol + NAD+ <=> Acetaldehyde + NADH + H+ (R00754, EC 1.1.1.1). Catalysed by S-(hydroxymethyl)glutathione dehydrogenase / alcohol dehydrogenase: AB8619_08570.

Modules complete in this genome
* Glycolysis, core module involving three-carbon compounds (M00002)
* Gluconeogenesis, oxaloacetate => fructose-6P (M00003)
* Glycolysis (Embden-Meyerhof pathway), glucose => pyruvate (M00001)
